3-deoxy-D-manno-octulosonate biosynthesis in Marinobacter pelagius

Class: Carbohydrate biosynthesis. Proteins placed by automatic annotation (unreviewed entries).

Sub-pathway: 3-deoxy-D-manno-octulosonate from D-ribulose 5-phosphate
Step 2 of 3: 3-deoxy-8-phosphooctulonate synthase (EC 2.5.1.55). Genes: kdsA (SAMN04487961_2190, A0A1I4WCR4)
  D-arabinose 5-phosphate + phosphoenolpyruvate + H2O = 3-deoxy-alpha-D-manno-2-octulosonate-8-phosphate + phosphate [RHEA:14053]
